# Cytoskeleton organisation > microfilament network > actin polymerisation > Arp2/3 actin polymerization initiation complex

Organism: Secale cereale
Source: MapMan bin assignment (PLAZA 5.0)

Cytoskeleton organisation > microfilament network > actin polymerisation > Arp2/3 actin polymerization initiation complex > component Arp2 (1):
GWHGASIY016714

Cytoskeleton organisation > microfilament network > actin polymerisation > Arp2/3 actin polymerization initiation complex > component Arp3 (2):
GWHGASIY032055 GWHGASIY039473

Cytoskeleton organisation > microfilament network > actin polymerisation > Arp2/3 actin polymerization initiation complex > component ArpC1 (2):
GWHGASIY042330, GWHGASIY034080

Cytoskeleton organisation > microfilament network > actin polymerisation > Arp2/3 actin polymerization initiation complex > component ArpC2 (3):
- GWHGASIY009950
- GWHGASIY015374
- GWHGASIY015377

Cytoskeleton organisation > microfilament network > actin polymerisation > Arp2/3 actin polymerization initiation complex > component ArpC3 (2):
- GWHGASIY041502
- GWHGASIY035931

Cytoskeleton organisation > microfilament network > actin polymerisation > Arp2/3 actin polymerization initiation complex > component ArpC4 (1):
- GWHGASIY036936

Cytoskeleton organisation > microfilament network > actin polymerisation > Arp2/3 actin polymerization initiation complex > component ArpC5 (1):
GWHGASIY006493

Identifier: 20.2.2.1
Parent bin: Cytoskeleton organisation > microfilament network > actin polymerisation
Child terms with annotated genes: Cytoskeleton organisation > microfilament network > actin polymerisation > Arp2/3 actin polymerization initiation complex > component Arp2 (1); Cytoskeleton organisation > microfilament network > actin polymerisation > Arp2/3 actin polymerization initiation complex > component Arp3 (2); Cytoskeleton organisation > microfilament network > actin polymerisation > Arp2/3 actin polymerization initiation complex > component ArpC1 (2); Cytoskeleton organisation > microfilament network > actin polymerisation > Arp2/3 actin polymerization initiation complex > component ArpC2 (3); Cytoskeleton organisation > microfilament network > actin polymerisation > Arp2/3 actin polymerization initiation complex > component ArpC3 (2); Cytoskeleton organisation > microfilament network > actin polymerisation > Arp2/3 actin polymerization initiation complex > component ArpC4 (1); Cytoskeleton organisation > microfilament network > actin polymerisation > Arp2/3 actin polymerization initiation complex > component ArpC5 (1)
